AGORA2 Bacteroides uniformis ERR2221261: genome-scale metabolic model of Bacteroides uniformis ERR2221261 (version 2.01)
AGORA2 reconstructs the metabolism of human-associated microbes: drafts from KBase/ModelSEED refined with the DEMETER pipeline (Heinken et al. 2023, PMID 36658342).

The model has 1305 reactions, 1200 metabolites and 679 genes. Metabolites by compartment: cytosol 926, extracellular space 137, periplasm 137.

Subsystems (reactions, genes):
- Transport, periplasmatic: 258, 0
- Exchange/demand reaction: 145, 106
- Glycerophospholipid metabolism: 125, 19
- Fatty acid synthesis: 102, 14
- Nucleotide interconversion: 47, 30
- Cell wall biosynthesis: 41, 24
- Lipopolysaccharide biosynthesis: 30, 13
- Folate metabolism: 25, 22
- Glycolysis/gluconeogenesis: 23, 28
- Valine, leucine, and isoleucine metabolism: 22, 12
- Starch and sucrose metabolism: 22, 32
- Vitamin B12 metabolism: 21, 11
- Pentose phosphate pathway: 21, 27
- Aminosugar metabolism: 18, 36
- Peptide metabolism: 18, 5
- Citric acid cycle: 16, 14
- Plant polysaccharide degradation: 16, 9
- Glycine, serine, alanine, and threonine metabolism: 16, 19
- Arginine and proline metabolism: 15, 16
- Methionine and cysteine metabolism: 15, 21
- Ubiquinone and other terpenoid-quinone biosynthesis: 15, 1
- NAD metabolism: 15, 13
- Fructose and mannose metabolism: 15, 20
- Pyruvate metabolism: 14, 13
- Vitamin B6 metabolism: 13, 8
- Histidine metabolism: 13, 12
- Terpenoid backbone biosynthesis: 13, 8
- Pentose and glucuronate interconversions: 12, 12
- Purine synthesis: 12, 12
- Vitamin B2 metabolism: 12, 12
- Pyrimidine synthesis: 12, 19
- Reactions with no subsystem: 12, 3
- Phenylalanine metabolism: 12, 11
- CoA synthesis: 11, 10
- Pyrimidine catabolism: 10, 8
- Tryptophan metabolism: 9, 7
- Purine catabolism: 8, 7
- Alanine and aspartate metabolism: 8, 11
- Thiamine metabolism: 7, 8
- Glutamate metabolism: 7, 11
- Propanoate metabolism: 6, 13
- Galactose metabolism: 6, 31
- Drug metabolism: 6, 0
- Lysine metabolism: 5, 4
- Inositol phosphate metabolism: 5, 4
- Tyrosine metabolism: 5, 7
- Biotin metabolism: 4, 6
- Cholesterol metabolism: 4, 3
- Unassigned: 4, 7
- Fatty acid oxidation: 3, 5
- Urea cycle: 3, 2
- Nucleotide salvage pathway: 3, 2
- Glutathione metabolism: 2, 5
- Butanoate metabolism: 2, 2
- Nucleotide sugar metabolism: 2, 2
- Glyoxylate and dicarboxylate metabolism: 2, 3
- Oxidative phosphorylation: 2, 0
- Others: 2, 2
- Sulfur metabolism: 2, 3
- ROS detoxification: 2, 5
- Aminobenzoate degradation: 1, 3
- Phosphonate and phosphinate metabolism: 1, 1
- Beta-alanine metabolism: 1, 1
- Benzoate degradation: 1, 1
- tRNA Charging: 1, 1
- Tetrahydrobiopterin metabolism: 1, 1
- Miscellaneous: 1, 1
- Squalene and cholesterol synthesis: 1, 2
- Aminophosphonate metabolism: 1, 1